One subsystem of Gudongella_oleilytica_strain_W6 (FreilichLab/Supplementary_methanogenesis), a genome-scale metabolic model of Gudongella oleilytica: 46 reactions and 34 genes.
The model file names no subsystems; reactions are grouped by the subsystem or pathway that their identifiers have in BiGG, VMH, KEGG or MetaCyc, so a group may be only a fragment of its pathway.

1. 2'-Deoxycytidine 5'-monophosphate phosphohydrolase, EC 3.1.3.-, 3.1.3.5
   H2O + dCMP → Deoxycytidine + Phosphate + H+  (cytosol_0)
   Genes: fig_6666666_941699_peg_358

2. Deoxycytidine aminohydrolase, EC 3.5.4.14, 3.5.4.5
   Deoxycytidine + H2O + H+ → Deoxyuridine + NH3  (cytosol_0)
   Genes: fig_6666666_941699_peg_1296 or fig_6666666_941699_peg_1310

3. deoxyuridine:orthophosphate 2-deoxy-D-ribosyltransferase, EC 2.4.2.1, 2.4.2.23, 2.4.2.3
   Deoxyuridine + Phosphate + H+ ⇌ Uracil + deoxyribose-1-phosphate  (cytosol_0)
   Genes: fig_6666666_941699_peg_39 or fig_6666666_941699_peg_1202 or fig_6666666_941699_peg_411

4. uracil hydro lyase adding D ribose 5 phosphatepseudouridine 5 phosphate forming, EC 3.2.-.-, 4.2.1.70
   ribose-5-phosphate + Uracil → H2O + Pseudouridine 5'-phosphate  (cytosol_0)
   Genes: fig_6666666_941699_peg_1021

5. UMP diphosphate phospho alpha D ribosyltransferase, EC 2.4.2.9
   Uracil + PRPP → PPi + UMP  (cytosol_0)
   Genes: fig_6666666_941699_peg_452 and fig_6666666_941699_peg_1085

6. ITP:uridine 5'-phosphotransferase, EC 2.7.1.48
   ITP + Uridine ⇌ IDP + UMP  (cytosol_0)
   Genes: fig_6666666_941699_peg_1236

7. ITP:cytidine 5'-phosphotransferase, EC 2.7.1.48
   Cytidine + ITP ⇌ CMP + IDP  (cytosol_0)
   Genes: fig_6666666_941699_peg_1187

8. ATP UMP phosphotransferase, EC 2.7.4.14, 2.7.4.22, 2.7.4.4
   ATP + UMP ⇌ UDP + ADP  (cytosol_0)
   Genes: fig_6666666_941699_peg_683 or fig_6666666_941699_peg_1757 or fig_6666666_941699_peg_1137 or fig_6666666_941699_peg_1089

9. GTP:uridine 5'-phosphotransferase, EC 2.7.1.48
   GTP + Uridine ⇌ GDP + UMP  (cytosol_0)
   Genes: fig_6666666_941699_peg_1236

10. Uridine 5'-monophosphate phosphohydrolase, EC 3.1.3.5
   H2O + UMP → Phosphate + Uridine + H+  (cytosol_0)
   Genes: fig_6666666_941699_peg_358

11. ATP:uridine 5'-phosphotransferase, EC 2.7.1.48
   ATP + Uridine ⇌ ADP + UMP  (cytosol_0)
   Genes: fig_6666666_941699_peg_1236

12. Uridine phosphate alpha D ribosyltransferase, EC 2.4.2.2, 2.4.2.3
   Phosphate + Uridine + H+ ⇌ Ribose 1-phosphate + Uracil  (cytosol_0)
   Genes: fig_6666666_941699_peg_1202

13. Cytidine:orthophosphate alpha-D-ribosyltransferase, EC 2.4.2.2
   Cytidine + Phosphate + H+ ⇌ Ribose 1-phosphate + Cytosine  (cytosol_0)
   Genes: fig_6666666_941699_peg_1202

14. ATP:deoxyuridine 5'-phosphotransferase, EC 2.7.1.21
   ATP + Deoxyuridine ⇌ dUMP + ADP  (cytosol_0)
   Genes: fig_6666666_941699_peg_1678

15. ATP dUMP phosphotransferase, EC 2.7.4.4, 2.7.4.9
   ATP + dUMP ⇌ dUDP + ADP  (cytosol_0)
   Genes: fig_6666666_941699_peg_683 or fig_6666666_941699_peg_1137 or fig_6666666_941699_peg_1089

16. ATP dUDP phosphotransferase, EC 2.7.4.6
   ATP + dUDP ⇌ ADP + dUTP  (cytosol_0)
   Genes: fig_6666666_941699_peg_1915

17. dUTP nucleotidohydrolase, EC 3.6.1.19, 3.6.1.23
   H2O + dUTP → PPi + dUMP  (cytosol_0)
   Genes: fig_6666666_941699_peg_1156 or fig_6666666_941699_peg_1155

18. 5,10-Methylenetetrahydrofolate:dUMP C-methyltransferase, EC 2.1.1.45
   5-10-Methylenetetrahydrofolate + dUMP → Dihydrofolate + dTMP  (cytosol_0)

19. ATP:dTMP phosphotransferase, EC 2.7.4.12, 2.7.4.13, 2.7.4.9
   ATP + dTMP ⇌ dTDP + ADP  (cytosol_0)
   Genes: fig_6666666_941699_peg_282

20. ATP dTDP phosphotransferase, EC 2.7.4.6
   ATP + dTDP ⇌ TTP + ADP  (cytosol_0)
   Genes: fig_6666666_941699_peg_1915

21. ATP:thymidine 5'-phosphotransferase, EC 2.7.1.21
   ATP + Thymidine ⇌ ADP + dTMP  (cytosol_0)
   Genes: fig_6666666_941699_peg_1678

22. Thymidylate 5'-phosphohydrolase, EC 3.1.3.35, 3.1.3.5
   H2O + dTMP → Phosphate + Thymidine + H+  (cytosol_0)
   Genes: fig_6666666_941699_peg_358

23. 2 Deoxyuridine 5 monophosphate phosphohydrolase, EC 3.1.3.5
   dUMP + H2O → Deoxyuridine + Phosphate + H+  (cytosol_0)
   Genes: fig_6666666_941699_peg_358

24. dCTP aminohydrolase (dUMP-forming), EC 3.5.4.30
   2 H2O + dCTP + H+ ⇌ PPi + dUMP + NH3  (cytosol_0)
   Genes: fig_6666666_941699_peg_1310

25. Cytidine-5'-monophosphate phosphohydrolase, EC 3.1.3.5, 3.1.3.91
   CMP + H2O → Cytidine + Phosphate + H+  (cytosol_0)
   Genes: fig_6666666_941699_peg_358

26. GTP:cytidine 5'-phosphotransferase, EC 2.7.1.-, 2.7.1.48
   Cytidine + GTP ⇌ CMP + GDP  (cytosol_0)
   Genes: fig_6666666_941699_peg_1236

27. ATP:cytidine 5'-phosphotransferase, EC 2.7.1.-, 2.7.1.213, 2.7.1.48
   ATP + Cytidine ⇌ CMP + ADP  (cytosol_0)
   Genes: fig_6666666_941699_peg_1236

28. Cytidine aminohydrolase, EC 3.5.4.5
   Cytidine + H2O + H+ → NH3 + Uridine  (cytosol_0)
   Genes: fig_6666666_941699_peg_1296 or fig_6666666_941699_peg_1310

29. UTP:cytidine 5'-phosphotransferase, EC 2.7.1.48
   Cytidine + UTP ⇌ CMP + UDP  (cytosol_0)
   Genes: fig_6666666_941699_peg_1236

30. ATP UDP phosphotransferase, EC 2.7.4.6
   ATP + UDP ⇌ UTP + ADP  (cytosol_0)
   Genes: fig_6666666_941699_peg_1915

31. UTP L glutamine amido ligase ADP forming, EC 6.3.4.2
   ATP + L-Glutamine + H2O + UTP → L-Glutamate + CTP + ADP + Phosphate + 2 H+  (cytosol_0)
   Genes: fig_6666666_941699_peg_657 or fig_6666666_941699_peg_433

32. UTP:ammonia ligase(ADP-forming), EC 6.3.4.2
   ATP + UTP + NH3 ⇌ CTP + ADP + Phosphate + 2 H+  (cytosol_0)
   Genes: fig_6666666_941699_peg_657 or fig_6666666_941699_peg_433

33. ATP CDP phosphotransferase, EC 2.7.4.6
   ATP + CDP ⇌ CTP + ADP  (cytosol_0)
   Genes: fig_6666666_941699_peg_1915

34. S dihydroorotate fumarate oxidoreductase, EC 1.3.3.1, 1.3.98.1
   O2 + S-Dihydroorotate → Orotate + H2O2  (cytosol_0)

35. Orotidine 5 phosphate diphosphate phospho alpha D ribosyl transferase, EC 2.4.2.10
   Orotate + PRPP → PPi + Orotidylic acid  (cytosol_0)
   Genes: fig_6666666_941699_peg_783 or fig_6666666_941699_peg_522

36. orotidine 5 phosphate carboxy lyase UMP forming, EC 4.1.1.23
   Orotidylic acid + H+ → UMP + CO2  (cytosol_0)
   Genes: fig_6666666_941699_peg_780

37. (S)-Dihydroorotate amidohydrolase, EC 3.5.2.3
   H2O + S-Dihydroorotate ⇌ N-Carbamoyl-L-aspartate + H+  (cytosol_0)
   Genes: fig_6666666_941699_peg_779 or fig_6666666_941699_peg_1035

38. hydrogen carbonate L glutamine amido ligase ADP forming carbamate phosphorylating, EC 6.3.5.5
   2 ATP + L-Glutamine + H2O + H2CO3 → L-Glutamate + Carbamoylphosphate + 2 ADP + Phosphate + H+  (cytosol_0)
   Genes: fig_6666666_941699_peg_2013

39. Carbamoyl-phosphate:L-aspartate carbamoyltransferase, EC 2.1.3.2
   Carbamoylphosphate + L-Aspartate → N-Carbamoyl-L-aspartate + Phosphate + 2 H+  (cytosol_0)
   Genes: fig_6666666_941699_peg_777 or fig_6666666_941699_peg_778

40. NADPH oxidized thioredoxin oxidoreductase, EC 1.6.4.5, 1.8.1.9
   NADPH + trdox + H+ ⇌ trdrd + NADP  (cytosol_0)
   Genes: fig_6666666_941699_peg_956 or fig_6666666_941699_peg_1664

41. dCMP aminohydrolase, EC 3.5.4.12
   H2O + dCMP + H+ → dUMP + NH3  (cytosol_0)
   Genes: fig_6666666_941699_peg_1909

42. ATP:CMP phosphotransferase, EC 2.7.4.14, 2.7.4.25
   ATP + CMP ⇌ CDP + ADP  (cytosol_0)
   Genes: fig_6666666_941699_peg_1187

43. ATP dCMP phosphotransferase, EC 2.7.4.14, 2.7.4.25
   ATP + dCMP ⇌ dCDP + ADP  (cytosol_0)
   Genes: fig_6666666_941699_peg_1187

44. ATP dCDP phosphotransferase, EC 2.7.4.6
   ATP + dCDP ⇌ dCTP + ADP  (cytosol_0)
   Genes: fig_6666666_941699_peg_1915

45. 5,6-Dihydrouracil amidohydrolase, EC 3.5.2.2
   H2O + Hydrouracil → 3-Ureidopropanoate + H+  (cytosol_0)
   Genes: fig_6666666_941699_peg_78

46. 5,6-Dihydrothymine amidohydrolase, EC 3.5.2.2
   H2O + Dihydrothymine → 3-Ureidoisobutyrate + H+  (cytosol_0)
   Genes: fig_6666666_941699_peg_78

Genes: fig_6666666_941699_peg_358, fig_6666666_941699_peg_1236, fig_6666666_941699_peg_1021, fig_6666666_941699_peg_1915, fig_6666666_941699_peg_683, fig_6666666_941699_peg_1137, fig_6666666_941699_peg_1089, fig_6666666_941699_peg_282, fig_6666666_941699_peg_1757, fig_6666666_941699_peg_779, fig_6666666_941699_peg_1035, fig_6666666_941699_peg_452, fig_6666666_941699_peg_1085, fig_6666666_941699_peg_2013, fig_6666666_941699_peg_956, fig_6666666_941699_peg_1664, fig_6666666_941699_peg_657, fig_6666666_941699_peg_433, fig_6666666_941699_peg_39, fig_6666666_941699_peg_1202, fig_6666666_941699_peg_411, fig_6666666_941699_peg_1156, fig_6666666_941699_peg_1155, fig_6666666_941699_peg_777, fig_6666666_941699_peg_778, fig_6666666_941699_peg_1296, fig_6666666_941699_peg_1310, fig_6666666_941699_peg_1909, fig_6666666_941699_peg_1187, fig_6666666_941699_peg_1678, fig_6666666_941699_peg_783, fig_6666666_941699_peg_522, fig_6666666_941699_peg_780, fig_6666666_941699_peg_78

Subsystem: Pyrimidine metabolism